Organism: Phyllostachys edulis
Source: MapMan bin assignment (PLAZA 5.0)

Genes assigned to this bin (6):
PH02Gene11907, PH02Gene24292, PH02Gene26620, PH02Gene26622, PH02Gene30070, PH02Gene37859

MapMan bin: Nutrient uptake > sulfur assimilation > sulfate assimilation > adenosine phosphosulfate kinase (APK)
Identifier: 25.2.1.2
Parent bin: Nutrient uptake > sulfur assimilation > sulfate assimilation
